Pathway: O-Antigen nucleotide sugar biosynthesis - Glutamicibacter creatinolyticus
KEGG pathway gcr00541
Organism: Glutamicibacter creatinolyticus (Prokaryotes > Bacteria > Actinomycetota > Glutamicibacter)
The steps and any description are KEGG's general ones. This genome's genes are matched to them by orthology.
Class: Metabolism > Glycan biosynthesis and metabolism

UDP-ManNAcA biosynthesis, UDP-GlcNAc => UDP-ManNAcA (module M01014, complete in this genome)
1) UDP-N-acetyl-alpha-D-glucosamine <=> UDP-N-acetyl-D-mannosamine (R00420, EC 5.1.3.14). Catalysed by UDP-N-acetylglucosamine 2-epimerase (non-hydrolysing): wecB (GcLGCM259_1197).
2) UDP-N-acetyl-D-mannosamine => UDP-N-acetyl-D-mannosaminouronate. UDP-N-acetyl-D-mannosamine + 2 NAD+ + H2O <=> UDP-N-acetyl-D-mannosaminouronate + 2 NADH + 2 H+ (R03317, EC 1.1.1.336). Catalysed by UDP-N-acetyl-D-mannosaminuronic acid dehydrogenase: GcLGCM259_1196.

ADP-LDmanHep biosynthesis, sedoheptulose-7P => ADP-LDmanHep (module M00064, partly present)
1) Sedoheptulose 7-phosphate <=> D-glycero-beta-D-manno-Heptose 7-phosphate (R05645, EC 5.3.1.28). Catalysed by D-sedoheptulose 7-phosphate isomerase: gmhA1 (GcLGCM259_2539).
2) D-glycero-beta-D-manno-Heptose 7-phosphate => D-glycero-beta-D-manno-Heptose 1,7-bisphosphate. ATP + D-glycero-beta-D-manno-Heptose 7-phosphate <=> ADP + D-glycero-beta-D-manno-Heptose 1,7-bisphosphate (R05646, EC 2.7.1.167). Catalysed by D-beta-D-heptose 7-phosphate kinase / D-beta-D-heptose 1-phosphate adenosyltransferase: GcLGCM259_2540, GcLGCM259_2545.
3) D-glycero-beta-D-manno-Heptose 1,7-bisphosphate => D-glycero-beta-D-manno-Heptose 1-phosphate. D-glycero-beta-D-manno-Heptose 1,7-bisphosphate + H2O <=> D-glycero-beta-D-manno-Heptose 1-phosphate + Orthophosphate (R05647, EC 3.1.3.82). Catalysed by D-glycero-D-manno-heptose 1,7-bisphosphate phosphatase: GcLGCM259_2535.
4) D-glycero-beta-D-manno-Heptose 1-phosphate => ADP-D-glycero-beta-D-manno-heptose. ATP + D-glycero-beta-D-manno-Heptose 1-phosphate <=> Diphosphate + ADP-D-glycero-beta-D-manno-heptose (R05644, EC 2.7.7.70). Catalysed by D-beta-D-heptose 7-phosphate kinase / D-beta-D-heptose 1-phosphate adenosyltransferase: GcLGCM259_2540, GcLGCM259_2545.
5) ADP-D-glycero-beta-D-manno-heptose => ADP-L-glycero-beta-D-manno-heptose. Reaction R05176. No gene is listed for this step.

GDP-DDmanHep biosynthesis, sedoheptulose-7P => GDP-DDmanHep (module M01028, partly present)
1) Sedoheptulose 7-phosphate <=> D-glycero-alpha-D-manno-Heptose 7-phosphate (R09769, EC 5.3.1.28). Catalysed by D-sedoheptulose 7-phosphate isomerase: gmhA1.
2) D-glycero-alpha-D-manno-Heptose 7-phosphate => D-glycero-alpha-D-manno-Heptose 1,7-bisphosphate. Reaction R09770. No gene is listed for this step.
3) D-glycero-alpha-D-manno-Heptose 1,7-bisphosphate => D-glycero-alpha-D-manno-Heptose 1-phosphate. D-glycero-alpha-D-manno-Heptose 1,7-bisphosphate + H2O <=> D-glycero-alpha-D-manno-Heptose 1-phosphate + Orthophosphate (R09771, EC 3.1.3.83). Catalysed by D-glycero-D-manno-heptose 1,7-bisphosphate phosphatase: GcLGCM259_2535.
4) D-glycero-alpha-D-manno-Heptose 1-phosphate => GDP-D-glycero-alpha-D-manno-heptose. Reaction R09772. No gene is listed for this step.

Further reactions
UDP-glucose => UDP-glucuronate. UDP-glucose + H2O + 2 NAD+ <=> UDP-glucuronate + 2 NADH + 2 H+ (R00286, EC 1.1.1.22). Catalysed by UDPglucose 6-dehydrogenase: tuaD (GcLGCM259_2046).
N-Acetyl-D-mannosamine 6-phosphate <=> N-Acetylneuraminate 9-phosphate. N-Acetylneuraminate 9-phosphate + Orthophosphate <=> N-Acetyl-D-mannosamine 6-phosphate + Phosphoenolpyruvate + H2O (R04435, EC 2.5.1.56). Catalysed by N-acetylneuraminate synthase: GcLGCM259_2956.
N-Acetyl-D-mannosamine => N-Acetylneuraminate. N-Acetylneuraminate + Orthophosphate <=> N-Acetyl-D-mannosamine + Phosphoenolpyruvate + H2O (R01804, EC 2.5.1.56). Catalysed by N-acetylneuraminate synthase: GcLGCM259_2956.
D-Mannose 1-phosphate <=> GDP-mannose. GTP + D-Mannose 1-phosphate <=> Diphosphate + GDP-mannose (R00885, EC 2.7.7.13). Catalysed by mannose-1-phosphate guanylyltransferase: GcLGCM259_0564.
D-Glucose 1-phosphate <=> UDP-glucose. UTP + D-Glucose 1-phosphate <=> Diphosphate + UDP-glucose (R00289, EC 2.7.7.9). Catalysed by UTP--glucose-1-phosphate uridylyltransferase: galU (GcLGCM259_1231).
N-Acetyl-alpha-D-glucosamine 1-phosphate => UDP-N-acetyl-alpha-D-glucosamine. UTP + N-Acetyl-alpha-D-glucosamine 1-phosphate <=> Diphosphate + UDP-N-acetyl-alpha-D-glucosamine (R00416, EC 2.7.7.23). Catalysed by bifunctional UDP-N-acetylglucosamine pyrophosphorylase / glucosamine-1-phosphate N-acetyltransferase: glmU (GcLGCM259_0643).

Modules complete in this genome
UDP-ManNAcA biosynthesis, UDP-GlcNAc => UDP-ManNAcA (M01014)
